A KEGG organism pathway
Organism: Apaloderma vittatum (bar-tailed trogon) (Eukaryotes > Animals > Birds > other Telluraves)
Derived from the reference map by orthology, which does not show that the pathway is active here.
Only part of this genome's gene assignments is listed here.

Interactions and regulation (reference wiring, genes placed by orthology):
- SLC8A3/104268437 [SLC8A] is linked to Sodium cation and Calcium cation (relation type not given).
- Calcium cation is linked to PLCD1/104277478 [PLCD] and MCU (relation type not given).
- PLCD1/104277478 [PLCD] is linked to ITPR3 via D-myo-Inositol 1,4,5-trisphosphate.
- PLCD1/104277478 [PLCD] is linked to 104276351 [PRKCA]/104276755 [PRKCB] via Diacylglycerol.
- ITPR3 is linked to Calcium cation (relation type not given).
- 104276351 [PRKCA]/104276755 [PRKCB] is linked to Calcium cation (relation type not given).
- CHRM3 group (CHRM3, CHRM5, ADRB3, DRD1, HRH2, HTR4, HTR5A, ADORA2A, ADORA2B, DRD5, 104279584 [ADRB1], 104277585 [HRH2], 104271354 [HTR7], 104279356 [HTR7], 104273870 [DRD5]) activates GNAL.
- GNAL activates ADCY8/ADCY9/104269827 [ADCY7].
- ADCY8/ADCY9/104269827 [ADCY7] is linked to 104272387 [PKA] via 3',5'-Cyclic AMP.
- 104272387 [PKA] inhibits PLN by phosphorylation.
- ATP2B1 is linked to Calcium cation (relation type not given).
- STIM1/STIM2 activates ORAI2/104269540 [ORAI1].
- ORAI2/104269540 [ORAI1] is linked to Calcium cation (relation type not given).
- The complex of VDAC1/VDAC2/VDAC3 + PPIF + SLC25A4/104269383 [SLC25A4S]/104277857 [SLC25A4S] is linked to Calcium cation (relation type not given).
- TNNC1 is linked to Calcium cation (relation type not given).
- CACNA1C/CACNA1D/104278023 [CACNA1S] is linked to Calcium cation (relation type not given).
- 104278821 [CACNA1E] is linked to Calcium cation (relation type not given).
- CACNA1G/104279458 [CACNA1I] is linked to Calcium cation (relation type not given).
- GRIN1 group (GRIN1, GRIN2A, P2RX1, P2RX4, P2RX5, 104268593 [CHRNA7], 104275758 [GRIN2B], 104280462 [P2RX7]) is linked to Calcium cation (relation type not given).
- PHKA1/PHKB/104278974 [PHKG] binds 104271499 [CALM]/104274806 [CALM]/104279037 [CALM].
- 104271499 [CALM]/104274806 [CALM]/104279037 [CALM] activates MYLK3 group (MYLK3, 104269714 [MYLK], 104271005 [MYLK], 104273126 [MYLK], 104274243 [MYLK]), 104274155 [PDE1] and ADCY8.
- 104271499 [CALM]/104274806 [CALM]/104279037 [CALM] is linked to Calcium cation (relation type not given).
- 104271499 [CALM]/104274806 [CALM]/104279037 [CALM] binds NOS1/NOS2.
- PPP3CB group (PPP3CB, PPP3CA, PPP3R1, 104277086 [PPP3C]) binds 104271499 [CALM]/104274806 [CALM]/104279037 [CALM].
- PPP3CB group activates NFATC2/NFATC3/104271384 [NFATC1] and TFEB by dephosphorylation.
- CAMK1G group (CAMK1G, CAMK2D, 104271526 [CAMK1], 104270707 [CAMK2], 104272461 [CAMK2]) binds 104271499 [CALM]/104274806 [CALM]/104279037 [CALM].
- EGF group (EGF, PDGFA, PDGFB, PDGFC, PDGFD, FGF1, FGF20, FGF9, FGF16, FGF3, FGF18, FGF7, FGF6, FGF8, FGF19, FGF23, VEGFA, VEGFC, VEGFD, NGF, HGF, GDNF, 104278331 [MST1]) activates EGFR group (EGFR, PDGFRA, PDGFRB, FGFR2, FGFR3, FGFR4, FLT4, KDR, MET, RET, 104273441 [FLT1], 104280341 [FLT1]).
- EGFR group activates PLCG2/104278062 [PLCG1].
- PLCG2/104278062 [PLCG1] is linked to ITPR3 via D-myo-Inositol 1,4,5-trisphosphate.
- PLCG2/104278062 [PLCG1] is linked to 104276351 [PRKCA]/104276755 [PRKCB] via Diacylglycerol.
- F2R group (F2R, CHRM2, CHRM3, ADRA1A, HRH1, HTR2A, HTR2B, AGTR1, GRPR, CCKAR, CXCR4, EDNRA, TACR1, TACR2, TACR3, OXTR, PTGER3, PTGFR, PTAFR, TRHR, CYSLTR1, CYSLTR2, GRM1, GRM5, 104276907 [BDKRB2], 104272360 [ADRA1B], 104269086 [ADRA1D], 104275715 [HTR2], 104280092 [EDNRB], 104280483 [EDNRB], 104280662 [AVPR1B], 104267554 [LHCGR], 104280543 [TRHR]) activates GNA11/GNA14/104268986 [GNAQ].
- GNA11/GNA14/104268986 [GNAQ] activates PLCB2/PLCB1/PLCB4.
- PLCB2/PLCB1/PLCB4 is linked to ITPR3 via D-myo-Inositol 1,4,5-trisphosphate.
- PLCB2/PLCB1/PLCB4 is linked to 104276351 [PRKCA]/104276755 [PRKCB] via Diacylglycerol.
- PLCE1 is linked to ITPR3 via D-myo-Inositol 1,4,5-trisphosphate.
- PLCE1 is linked to 104276351 [PRKCA]/104276755 [PRKCB] via Diacylglycerol.
- PLCE1 is linked to 3',5'-Cyclic AMP (relation type not given).
- 104281286 [PLCZ] is linked to ITPR3 via D-myo-Inositol 1,4,5-trisphosphate.
- 104281286 [PLCZ] is linked to 104276351 [PRKCA]/104276755 [PRKCB] via Diacylglycerol.
- 104277948 [CASQ2] binds the complex of 104275068 [TRDN] + 104269378 [ASPH].
- PTK2B is linked to Calcium cation (relation type not given).
- CD38 is linked to ATP and NADH (relation type not given).
- CD38 is linked to TPCN1/TPCN2 via Nicotinic acid adenine dinucleotide phosphate.
- TPCN1/TPCN2 is linked to Calcium cation (relation type not given).
- 1-Phosphatidyl-1D-myo-inositol 3,5-bisphosphate is linked to TPCN1/TPCN2 and MCOLN2/MCOLN3 (relation type not given).
- MCOLN2/MCOLN3 is linked to Calcium cation (relation type not given).
- ITPKA is linked to Calcium cation (relation type not given).

Genes:
- 104269378: aspartate beta-hydroxylase [K00476; EC 1.14.11.16]
- 104278974: phosphorylase kinase gamma subunit [K00871; EC 2.7.11.19]
- 104269714: myosin light chain kinase, smooth muscle-like [K00907; EC 2.7.11.18]
- 104271005: myosin light chain kinase 3-like [K00907; EC 2.7.11.18]
- 104273126: myosin light chain kinase, smooth muscle isoform X1 [K00907; EC 2.7.11.18]
- 104274243: neurofilament heavy polypeptide-like [K00907; EC 2.7.11.18]
- MYLK3 (104277033): myosin light chain kinase 3 [K00907; EC 2.7.11.18]
- ITPKA (104272141): 1D-myo-inositol-triphosphate 3-kinase [K00911; EC 2.7.1.127]
- 104278062: LOW QUALITY PROTEIN: 1-phosphatidylinositol 4,5-bisphosphate phosphodiesterase gamma-1-like [K01116; EC 3.1.4.11]
- CD38 (104267215): ADP-ribosyl cyclase/cyclic ADP-ribose hydrolase 1 [K01242; EC 3.2.2.6, 2.4.99.20]
- 104271499: calmodulin-A-like [K02183]
- 104274806: LOW QUALITY PROTEIN: calmodulin-A-like [K02183]
- 104279037: calmodulin-like protein 4 [K02183]
- NGF (104271852): beta-nerve growth factor [K02582]
- 104276351: protein kinase C alpha type [K02677; EC 2.7.11.13]
- F2R (104272088): proteinase-activated receptor 1 [K03914]
- 104276907: uncharacterized protein LOC104276907 [K03916]
- CHRM2 (104275300): muscarinic acetylcholine receptor M2 [K04130]
- CHRM3 (104272400): muscarinic acetylcholine receptor M3 [K04131]
- CHRM5 (104274767): muscarinic acetylcholine receptor M5 [K04133]
- ADRA1A (104278133): alpha-1A adrenergic receptor [K04135]
- 104272360: alpha-1B adrenergic receptor-like [K04136]
- 104269086: alpha-1D adrenergic receptor-like [K04137]
- 104279584: LOW QUALITY PROTEIN: beta-1 adrenergic receptor-like [K04141]
- ADRB3 (104280911): beta-3 adrenergic receptor [K04142]
- DRD1 (104277852): D(1A) dopamine receptor [K04144]
- HRH1 (104273906): histamine H1 receptor [K04149]
- HRH2 (104274111): histamine H2 receptor [K04150]
- 104277585: histamine H2 receptor-like [K04150]
- HTR2A (104273716): 5-hydroxytryptamine receptor 2A [K04157]
- 104275715: 5-hydroxytryptamine receptor 2C-like [K04157]
- HTR2B (104281318): 5-hydroxytryptamine receptor 2B [K04157]
- HTR4 (104280999): 5-hydroxytryptamine receptor 4 [K04160]
- HTR5A (104273432): LOW QUALITY PROTEIN: 5-hydroxytryptamine receptor 5A [K04161]
- 104271354: LOW QUALITY PROTEIN: 5-hydroxytryptamine receptor 7-like [K04163]
- 104279356: 5-hydroxytryptamine receptor 7-like [K04163]
- AGTR1 (104268662): type-1 angiotensin II receptor [K04166]
- GRPR (104268370): gastrin-releasing peptide receptor [K04169]
- CXCR4 (104277144): C-X-C chemokine receptor type 4 [K04189]
- CCKAR (104268474): cholecystokinin receptor type A [K04194]
- EDNRA (104280929): endothelin-1 receptor isoform X1 [K04197]
- 104280092: endothelin B receptor [K04198]
- 104280483: LOW QUALITY PROTEIN: endothelin B receptor-like [K04198]
- TACR1 (104281015): substance-P receptor [K04222]
- TACR2 (104272020): substance-K receptor [K04223]
- TACR3 (104273068): neuromedin-K receptor [K04224]
- 104280662: LOW QUALITY PROTEIN: vasopressin V1b receptor-like [K04227]
- OXTR (104272940): oxytocin receptor [K04229]
- 104267554: lutropin-choriogonadotropic hormone receptor [K04248]
- PTGER3 (104280216): prostaglandin E2 receptor EP3 subtype [K04260]
- PTGFR (104280599): prostaglandin F2-alpha receptor [K04262]
- ADORA2A (104279949): adenosine receptor A2a [K04266]
- ADORA2B (104277439): adenosine receptor A2b [K04267]
- PTAFR (104275518): platelet-activating factor receptor [K04279]
- TRHR (104274280): thyrotropin-releasing hormone receptor [K04282]
- 104280543: LOW QUALITY PROTEIN: thyrotropin-releasing hormone receptor-like [K04282]
- CYSLTR1 (104272848): cysteinyl leukotriene receptor 1 [K04322]
- CYSLTR2 (104267943): cysteinyl leukotriene receptor 2 [K04323]
- 104272387: cAMP-dependent protein kinase catalytic subunit beta [K04345; EC 2.7.11.11]
- PPP3CB (104269130): serine/threonine-protein phosphatase 2B catalytic subunit beta isoform isoform X1 [K04348; EC 3.1.3.16]
- PPP3CA (104273974): serine/threonine-protein phosphatase 2B catalytic subunit alpha isoform [K04348; EC 3.1.3.16]
- 104277086: serine/threonine-protein phosphatase 2B catalytic subunit gamma isoform [K04348; EC 3.1.3.16]
- EGF (104274119): pro-epidermal growth factor [K04357]
- FGF20 (104267441): fibroblast growth factor 20 [K04358]
- FGF9 (104269595): fibroblast growth factor 9 [K04358]
- FGF16 (104269814): fibroblast growth factor 16 [K04358]
- FGF3 (104272621): fibroblast growth factor 3 [K04358]
- FGF18 (104273928): fibroblast growth factor 18 [K04358]
- FGF7 (104277324): fibroblast growth factor 7 [K04358]
- FGF6 (104280434): fibroblast growth factor 6 [K04358]
- FGF8 (104280925): fibroblast growth factor 8 [K04358]
- PDGFA (104269103): platelet-derived growth factor subunit A [K04359]
- EGFR (104276524): LOW QUALITY PROTEIN: epidermal growth factor receptor [K04361; EC 2.7.10.1]
- PDGFRA (104273942): platelet-derived growth factor receptor alpha [K04363; EC 2.7.10.1]
- 104271384: nuclear factor of activated T-cells, cytoplasmic 1-like [K04446]
- 104270707: calcium/calmodulin-dependent protein kinase type II subunit alpha [K04515; EC 2.7.11.17]
- CAMK2D (104272066): calcium/calmodulin-dependent protein kinase type II subunit delta [K04515; EC 2.7.11.17]
- 104272461: calcium/calmodulin-dependent protein kinase type II subunit gamma-like [K04515; EC 2.7.11.17]
- GRM1 (104279115): metabotropic glutamate receptor 1 [K04603]
- GRM5 (104276285): metabotropic glutamate receptor 5 [K04604]
- GNAL (104271575): guanine nucleotide-binding protein G(olf) subunit alpha [K04633]
- 104268986: guanine nucleotide-binding protein G(q) subunit alpha [K04634]
- GNA11 (104270213): guanine nucleotide-binding protein subunit alpha-11 isoform X1 [K04635]
- GNA14 (104270391): guanine nucleotide-binding protein subunit alpha-14 [K04636]
- 104268593: nicotinic acetylcholine receptor alpha-7 [K04809]
- CACNA1C (104278438): voltage-dependent L-type calcium channel subunit alpha-1C [K04850]
- CACNA1D (104270141): LOW QUALITY PROTEIN: voltage-dependent L-type calcium channel subunit alpha-1D [K04851]
- 104278821: LOW QUALITY PROTEIN: voltage-dependent R-type calcium channel subunit alpha-1E-like [K04852]
- CACNA1G (104272151): voltage-dependent T-type calcium channel subunit alpha-1G [K04854]
- 104279458: LOW QUALITY PROTEIN: voltage-dependent T-type calcium channel subunit alpha-1I-like [K04856]
- 104278023: voltage-dependent L-type calcium channel subunit alpha-1S-like [K04857]
- ITPR3 (104276386): inositol 1,4,5-trisphosphate receptor type 3 [K04960]
- MCOLN2 (104268069): mucolipin 2 [K04993]
- MCOLN3 (104272996): mucolipin 3 [K04994]
- PDGFRB (104276794): platelet-derived growth factor receptor beta [K05089; EC 2.7.10.1]
- FGFR2 (104273952): LOW QUALITY PROTEIN: fibroblast growth factor receptor 2 [K05093; EC 2.7.10.1]
- FGFR3 (104278693): fibroblast growth factor receptor 3 [K05094; EC 2.7.10.1]
- FGFR4 (104272312): LOW QUALITY PROTEIN: fibroblast growth factor receptor 4 [K05095; EC 2.7.10.1]
- 104273441: vascular endothelial growth factor receptor kdr-like [K05096; EC 2.7.10.1]
- 104280341: vascular endothelial growth factor receptor 1 [K05096; EC 2.7.10.1]
- FLT4 (104279041): LOW QUALITY PROTEIN: vascular endothelial growth factor receptor 3 [K05097; EC 2.7.10.1]
- KDR (104278517): vascular endothelial growth factor receptor 2 [K05098; EC 2.7.10.1]
- MET (104271276): hepatocyte growth factor receptor [K05099; EC 2.7.10.1]
- RET (104276495): proto-oncogene tyrosine-protein kinase receptor Ret [K05126; EC 2.7.10.1]
- GRIN1 (104274839): glutamate receptor ionotropic, NMDA 1 [K05208]
- GRIN2A (104268883): glutamate receptor ionotropic, NMDA 2A [K05209]
- 104275758: glutamate receptor ionotropic, NMDA 2B [K05210]
- P2RX1 (104279608): P2X purinoceptor 1 [K05215]
- P2RX4 (104270965): P2X purinoceptor 4 [K05218]
- P2RX5 (104268614): P2X purinoceptor 5 isoform X1 [K05219]
- 104280462: P2X purinoceptor 7 [K05220]
- VEGFA (104277471): vascular endothelial growth factor A [K05448]
- VEGFC (104271649): vascular endothelial growth factor C [K05449]
- VEGFD (104276536): vascular endothelial growth factor D [K05449]
- PDGFC (104279482): platelet-derived growth factor C [K05450]
- PDGFD (104279528): platelet-derived growth factor D [K05450]
- GDNF (104276940): glial cell line-derived neurotrophic factor isoform X1 [K05452]
- HGF (104271212): hepatocyte growth factor [K05460]
- 104273870: D(1) dopamine receptor-like [K05840]
- DRD5 (104279304): D(1B) dopamine receptor [K05840]
- 104268437: solute carrier family 8 (sodium/calcium exchanger) [K05849]
- SLC8A3 (104274339): solute carrier family 8 (sodium/calcium exchanger) [K05849]
- ATP2B1 (104274982): plasma membrane calcium-transporting ATPase 1 isoform X1 [K05850; EC 7.2.2.10]
- PLN (104272470): phospholamban [K05852]
- PLCD1 (104275950): phosphatidylinositol phospholipase C, delta [K05857; EC 3.1.4.11]
- 104277478: phosphatidylinositol phospholipase C, delta [K05857; EC 3.1.4.11]
- PLCB2 (104273405): 1-phosphatidylinositol 4,5-bisphosphate phosphodiesterase beta-2 [K05858; EC 3.1.4.11]
- PLCB1 (104277566): 1-phosphatidylinositol 4,5-bisphosphate phosphodiesterase beta-1 [K05858; EC 3.1.4.11]
- PLCB4 (104280343): 1-phosphatidylinositol 4,5-bisphosphate phosphodiesterase beta-4 isoform X1 [K05858; EC 3.1.4.11]
- PLCG2 (104281388): phosphatidylinositol phospholipase C, gamma-2 [K05859; EC 3.1.4.11]
- PLCE1 (104269691): phosphatidylinositol phospholipase C, epsilon [K05860; EC 3.1.4.11]
- 104281286: phosphatidylinositol phospholipase C, zeta [K05861; EC 3.1.4.11]
- VDAC1 (104268391): voltage-dependent anion-selective channel protein 1 [K05862]
- 104269383: ADP/ATP translocase 3 [K05863]
- SLC25A4 (104277163): LOW QUALITY PROTEIN: ADP/ATP translocase 1 [K05863]
- 104277857: LOW QUALITY PROTEIN: ADP/ATP translocase 4-like [K05863]
- TNNC1 (104280697): troponin C, slow skeletal and cardiac muscles [K05865]
- PTK2B (104281029): focal adhesion kinase 2 [K05871; EC 2.7.10.2]
- PPP3R1 (104280397): calcineurin subunit B type 1 [K06268]
- PHKA1 (104274228): phosphorylase kinase alpha/beta subunit [K07190]
- PHKB (104275423): phosphorylase kinase alpha/beta subunit [K07190]
- 104269827: adenylate cyclase type 7-like [K08047; EC 4.6.1.1]
- ADCY8 (104279107): adenylate cyclase type 8 [K08048; EC 4.6.1.1]
- ADCY9 (104273239): adenylate cyclase type 9 [K08049; EC 4.6.1.1]
- CAMK1G (104268135): calcium/calmodulin-dependent protein kinase I [K08794; EC 2.7.11.17]
- 104271526: calcium/calmodulin-dependent protein kinase I [K08794; EC 2.7.11.17]
- PPIF (104272219): peptidyl-prolyl isomerase F (cyclophilin D) [K09565; EC 5.2.1.8]
- NOS1 (104270931): nitric-oxide synthase, brain [K13240; EC 1.14.13.39]
- NOS2 (104271221): nitric-oxide synthase, inducible [K13241; EC 1.14.13.39]
- 104274155: calcium/calmodulin-dependent 3',5'-cyclic nucleotide phosphodiesterase [K13755; EC 3.1.4.17]
- TPCN2 (104270446): two pore calcium channel protein 2 [K14077]
- VDAC2 (104273602): voltage-dependent anion-selective channel protein 2 isoform X1 [K15040]
- VDAC3 (104274891): voltage-dependent anion-selective channel protein 3 isoform X1 [K15041]
- TFEB (104271641): LOW QUALITY PROTEIN: transcription factor EB [K15590]
- 104269540: calcium release-activated calcium channel protein 1 [K16056]
- ORAI2 (104267182): calcium release-activated calcium channel protein 2 [K16057]
- STIM1 (104281453): stromal interaction molecule 1 [K16059]
- TPCN1 (104276721): two pore calcium channel protein 1 [K16896]
- NFATC2 (104270326): nuclear factor of activated T-cells, cytoplasmic 2 [K17332]
- NFATC3 (104268247): nuclear factor of activated T-cells, cytoplasmic 3 [K17333]
- PDGFB (104281023): platelet-derived growth factor subunit B [K17386]
- STIM2 (104277624): stromal interaction molecule 2 [K18196]
- FGF1 (104279017): fibroblast growth factor 1 isoform X1 [K18496]
- 104276755: protein kinase C beta type [K19662; EC 2.7.11.13]
- MCU (104277394): calcium uniporter protein, mitochondrial [K20858]
- FGF23 (104280433): fibroblast growth factor 23 [K22428]
- FGF19 (104279451): fibroblast growth factor 19 [K22603]
- SLN (104271287): sarcolipin [K22642]
- 104278331: hepatocyte growth factor-like protein [K23441]
- 104277948: calsequestrin 2 [K23445]
- 104275068: triadin [K23449]

Name of this pathway: Calcium signaling pathway - Apaloderma vittatum (bar-tailed trogon)
KEGG pathway avit04020
Class: Environmental Information Processing > Signal transduction

Ca2+ that enters the cell from the outside is a principal source of signal Ca2+. Entry of Ca2+ is driven by the presence of a large electrochemical gradient across the plasma membrane. Cells use this external source of signal Ca2+ by activating various entry channels with widely different properties. The voltage-operated channels (VOCs) are found in excitable cells and generate the rapid Ca2+ fluxes that control fast cellular processes. There are many other Ca2+-entry channels, such as the receptor-operated channels (ROCs), for example the NMDA (N-methyl-D-aspartate) receptors (NMDARs) that respond to glutamate. There also are second-messenger-operated channels (SMOCs) and store-operated channels (SOCs). The other principal source of Ca2+ for signalling is the internal stores that are located primarily in the endoplasmic/sarcoplasmic reticulum (ER/SR), in which inositol-1,4,5-trisphosphate receptors (IP3Rs) or ryanodine receptors (RYRs) regulate the release of Ca2+. The principal activator of these channels is Ca2+ itself and this process of Ca2+-induced Ca2+ release is central to the mechanism of Ca2+ signalling. Various second messengers or modulators also control the release of Ca2+. IP3, which is generated by pathways using different isoforms of phospholipase C (PLCbeta, delta, epsilon, gamma and zeta), regulates the IP3Rs. Cyclic ADP-ribose (cADPR) releases Ca2+ via RYRs. Nicotinic acid adenine dinucleotide phosphate (NAADP) may activate a distinct Ca2+ release mechanism on separate acidic Ca2+ stores. Ca2+ release via the NAADP-sensitive mechanism may also feedback onto either RYRs or IP3Rs. cADPR and NAADP are generated by CD38. This enzyme might be sensitive to the cellular metabolism, as ATP and NADH inhibit it. The influx of Ca2+ from the environment or release from internal stores causes a very rapid and dramatic increase in cytoplasmic calcium concentration, which has been widely exploited for signal transduction. Some proteins, such as troponin C (TnC) involved in muscle contraction, directly bind to and sense Ca2+. However, in other cases Ca2+ is sensed through intermediate calcium sensors such as calmodulin (CALM).
